# Cell cycle organisation > cell cycle control > cyclin-dependent regulation > cyclin activities > cyclin (CYL1)

Organism: Setaria viridis
Source: MapMan bin assignment (PLAZA 5.0)

Genes assigned to this bin (1):
- LOC117838960 (protein IN CHLOROPLAST ATPASE BIOGENESIS, chloroplastic)

Identifier: 13.1.1.1.10
Parent bin: Cell cycle organisation > cell cycle control > cyclin-dependent regulation > cyclin activities
